Protein biosynthesis > mRNA quality control > Exon Junction complex (EJC) > peripheral components > component ACINUS
Triticum aestivum, MapMan bin assignment (PLAZA 5.0)

Identifier: 17.3.1.2.4
Parent bin: Protein biosynthesis > mRNA quality control > Exon Junction complex (EJC) > peripheral components

Genes assigned to this bin (5):
LOC123044136 LOC123052015 LOC123086003 LOC123097449 LOC123187881
